MapMan bin: Phytohormone action > abscisic acid > perception and signalling > receptor activities > recruitment factor (CAR)
Species: Daucus carota
Database: MapMan bin assignment (PLAZA 5.0)
Identifier: 11.1.2.1.2
Parent bin: Phytohormone action > abscisic acid > perception and signalling > receptor activities

Genes assigned to this bin (6):
DCAR_007309, DCAR_010752, DCAR_014503, DCAR_025868, DCAR_026782, DCAR_026783
